Organism: Arabidopsis thaliana
Source: MapMan bin assignment (Mercator4 X4, Ensembl Plants 39)

Terpenoids (96):
- AT3G29430 (Terpenoid synthases superfamily protein)
- SQE3 (squalene epoxidase 3)
- AT4G20200 (Terpenoid cyclases/Protein prenyltransferases superfamily protein)
- AT3G14490 (Terpenoid cyclases/Protein prenyltransferases superfamily protein)
- HDS (4-hydroxy-3-methylbut-2-enyl diphosphate synthase)
- AT3G29255 (Putative pentacyclic triterpene synthase 7)
- BETA-OHASE 1 (beta-hydroxylase 1)
- AT3G29410 (Terpenoid cyclases/Protein prenyltransferases superfamily protein)
- AT1G31950 (Terpenoid cyclases/Protein prenyltransferases superfamily protein)
- PEN1 (pentacyclic triterpene synthase 1)
- PDS3 (phytoene desaturase 3)
- TPS14 (terpene synthase 14)
- IPP1 (isopentenyl diphosphate isomerase 1)
- TPS10
- NCED4 (nine-cis-epoxycarotenoid dioxygenase 4)
- AT2G23230 (Terpenoid cyclases/Protein prenyltransferases superfamily protein)
- GGPS3 (geranylgeranyl pyrophosphate synthase 3)
- TPS02 (terpene synthase 02)
- AT1G48820 (Terpenoid cyclases/Protein prenyltransferases superfamily protein)
- AT3G14530 (Terpenoid synthases superfamily protein)
- SQE6 (squalene monooxygenase 6)
- SQS1 (squalene synthase 1)
- GGPS6 (geranylgeranyl pyrophosphate synthase 6)
- GGR (geranylgeranyl reductase)
- TPS12 (terpenoid synthase 12)
- THAS1 (thalianol synthase 1)
- NCED2 (nine-cis-epoxycarotenoid dioxygenase 2)
- AT3G54250 (GHMP kinase family protein)
- LUP5 (Terpenoid cyclases family protein)
- TPS13 (terpenoid synthase 13)
- TPS-CIN (terpene synthase-like sequence-1,8-cineole)
- AT3G29110 (Terpenoid cyclases/Protein prenyltransferases superfamily protein)
- LUP2 (lupeol synthase 2)
- SQP1 (FAD/NAD(P)-binding oxidoreductase family protein)
- GGPS2 (geranylgeranyl pyrophosphate synthase 2)
- AT4G20210 (Terpenoid cyclases/Protein prenyltransferases superfamily protein)
- FPS2 (farnesyl diphosphate synthase 2)
- Z-ISO (15-cis-zeta-carotene isomerase)
- TPS04 (terpene synthase 04)
- GA2 (Terpenoid cyclases/Protein prenyltransferases superfamily protein)
- AT3G32030 (Terpenoid cyclases/Protein prenyltransferases superfamily protein)
- MVD1 (mevalonate diphosphate decarboxylase 1)
- LYC (lycopene cyclase)
- PEN3
- IPP2 (isopentenyl pyrophosphate:dimethylallyl pyrophosphate isomerase 2)
- AT3G14540 (Terpenoid cyclases/Protein prenyltransferases superfamily protein)
- BARS1 (baruol synthase 1)
- ISPF (isoprenoid F)
- AT5G44630 (Terpenoid cyclases/Protein prenyltransferases superfamily protein)
- AT1G31910 (GHMP kinase family protein)
- BETA-OHASE 2 (beta-carotene hydroxylase 2)
- AT3G32040 (Terpenoid synthases superfamily protein)
- AT1G28100 (uncharacterized protein)
- AT1G78500 (Terpenoid cyclases family protein)
- AT1G33750 (Terpenoid cyclases/Protein prenyltransferases superfamily protein)
- ZDS (zeta-carotene desaturase)
- NCED6 (nine-cis-epoxycarotenoid dioxygenase 6)
- MRN1 (marneral synthase)
- PSY (PHYTOENE SYNTHASE)
- AT5G48110 (Terpenoid cyclases/Protein prenyltransferases superfamily protein)
- HMG2 (3-hydroxy-3-methylglutaryl-CoA reductase 2)
- ABA1 (zeaxanthin epoxidase (ZEP) (ABA1))
- LUP1 (lupeol synthase 1)
- LAS1 (lanosterol synthase 1)
- HMGS (hydroxymethylglutaryl-CoA synthase / HMG-CoA synthase / 3-hydroxy-3-methylglutaryl coenzyme A synthase)
- AT3G14510 (Polyprenyl synthetase family protein)
- AT1G66020 (Terpenoid cyclases/Protein prenyltransferases superfamily protein)
- AT3G14520 (Terpenoid cyclases/Protein prenyltransferases superfamily protein)
- DXPS1 (1-deoxy-D-xylulose 5-phosphate synthase 1)
- AT2G18620 (Terpenoid synthases superfamily protein)
- AT3G29190 (Terpenoid cyclases/Protein prenyltransferases superfamily protein)
- XK-2 (xylulose kinase-2)
- AT1G70080 (Terpenoid cyclases/Protein prenyltransferases superfamily protein)
- SQP2 (squalene monooxygenase 2)
- SQE2 (squalene epoxidase 2)
- TPS21 (terpene synthase 21)
- TPS03 (terpene synthase 03)
- CRTISO (carotenoid isomerase)
- SQS2 (squalene synthase 2)
- AT4G20230 (terpenoid synthase superfamily protein)
- AT3G20160 (Terpenoid synthases superfamily protein)
- ABA4 (abscisic acid (aba)-deficient 4)
- BAS (Terpenoid cyclases family protein)
- DXR (1-deoxy-D-xylulose 5-phosphate reductoisomerase)
- DXPS3 (1-deoxy-D-xylulose 5-phosphate synthase 3)
- CAS1 (cycloartenol synthase 1)
- AT3G25810 (Terpenoid cyclases/Protein prenyltransferases superfamily protein)
- TS1 (terpene synthase 1)
- CAMS1 (camelliol C synthase 1)
- GGPS4 (geranylgeranyl pyrophosphate synthase 4)
- ISPD (Nucleotide-diphospho-sugar transferases superfamily protein)
- AT1G48800 (Terpenoid cyclases/Protein prenyltransferases superfamily protein)
- ACAT2 (acetoacetyl-CoA thiolase 2)
- NPQ1 (non-photochemical quenching 1)
- MK (mevalonate kinase)
- AACT1

Phenolics (40):
UGT73B4, UGT78D1, F3H, 4CL5, FLS1, FLS6, BAN, FLS4, AT1G03940, UGT73B3, AT1G15670, AT5G03490, AT1G51210, PAL3, AT2G44130, TT7, AT3G59940, 4CL1, 4CL3, UGT73B2, FLS2, CYP93D1, AT1G03495, AT1G23390, PAL4,
UGT89B1, UGT73B1, 4CL2, UGT78D2, AT5G66220, UGT78D3, LDOX, TT5, AT5G66230, FLS3, AT1G80440, FLS5, PAL2, UGT73B5, AT5G17040

Nitrogen-containing compounds (63):
- AAS (Pyridoxal phosphate (PLP)-dependent transferases superfamily protein)
- ALDH10A8 (aldehyde dehydrogenase 10A8)
- AOP1 (2-oxoglutarate (2OG) and Fe(II)-dependent oxygenase superfamily protein)
- AOP3 (2-oxoglutarate-dependent dioxygenase)
- AT2G23960 (Class I glutamine amidotransferase-like superfamily protein)
- AT2G23970 (Class I glutamine amidotransferase-like superfamily protein)
- AT2G25450 (2-oxoglutarate (2OG) and Fe(II)-dependent oxygenase superfamily protein)
- AT2G30830 (2-oxoglutarate (2OG) and Fe(II)-dependent oxygenase superfamily protein)
- AT2G30840 (2-oxoglutarate (2OG) and Fe(II)-dependent oxygenase superfamily protein)
- AT2G31790 (UDP-Glycosyltransferase superfamily protein)
- AT2G43090 (Aconitase/3-isopropylmalate dehydratase protein)
- AT4G30540 (Class I glutamine amidotransferase-like superfamily protein)
- BCAT4 (branched-chain aminotransferase4)
- BGLU34 (beta glucosidase 34)
- BGLU35 (beta glucosidase 35)
- BGLU36 (beta glucosidase 36)
- CYP79A2 (phenylalanine N-monooxygenase-like protein)
- CYP79A3P (cytochrome P450, family 79, subfamily A, polypeptide 3 pseudogene)
- CYP79B2 (cytochrome P450, family 79, subfamily B, polypeptide 2)
- CYP79B3 (cytochrome P450, family 79, subfamily B, polypeptide 3)
- CYP79F1 (cytochrome p450 79f1)
- CYP79F2 (cytochrome P450, family 79, subfamily F, polypeptide 2)
- CYP81F2 (cytochrome P450, family 81, subfamily F, polypeptide 2)
- CYP81F3 (cytochrome P450, family 81, subfamily F, polypeptide 3)
- CYP81F4 (cytochrome P450, family 81, subfamily F, polypeptide 4)
- CYP83A1 (cytochrome P450, family 83, subfamily A, polypeptide 1)
- CYP83B1 (cytochrome P450, family 83, subfamily B, polypeptide 1)
- CYP91A2 (cytochrome P450, family 91, subfamily A, polypeptide 2)
- ESM1 (GDSL-like lipase/acylhydrolase superfamily protein)
- ESP
- FMO GS-OX1 (flavin-monooxygenase glucosinolate S-oxygenase 1)
- FMO GS-OX2 (flavin-monooxygenase glucosinolate S-oxygenase 2)
- FMO GS-OX3 (flavin-monooxygenase glucosinolate S-oxygenase 3)
- FMO GS-OX4 (flavin-monooxygenase glucosinolate S-oxygenase 4)
- FMO GS-OX5 (flavin-monooxygenase glucosinolate S-oxygenase 5)
- GGP1 (Class I glutamine amidotransferase-like superfamily protein)
- GGP3 (Class I glutamine amidotransferase-like superfamily protein)
- GSTF10 (glutathione S-transferase PHI 10)
- GSTF9 (glutathione S-transferase PHI 9)
- GSTU20 (glutathione S-transferase TAU 20)
- IMD1 (isopropylmalate dehydrogenase 1)
- IMD3 (isopropylmalate dehydrogenase 3)
- IMS2 (2-isopropylmalate synthase 2)
- IPMI1 (isopropylmalate isomerase 1)
- IPMI2 (isopropylmalate isomerase 2)
- MAM1 (methylthioalkylmalate synthase 1)
- NIT1 (nitrilase 1)
- NIT2 (nitrilase 2)
- NIT3 (nitrilase 3)
- NIT4 (nitrilase 4)
- NSP1 (nitrile specifier protein 1)
- NSP2 (nitrile specifier protein 2)
- NSP3 (nitrile specifier protein 3)
- NSP4 (nitrile specifier protein 4)
- SOT16 (sulfotransferase 16)
- SOT17 (sulfotransferase 17)
- SOT18 (desulfo-glucosinolate sulfotransferase 18)
- SUR1 (Tyrosine transaminase family protein)
- TGG1 (thioglucoside glucohydrolase 1)
- TGG2 (glucoside glucohydrolase 2)
- TGG3 (thioglucoside glucosidase 3)
- TYRDC (L-tyrosine decarboxylase)
- UGT74B1 (UDP-glucosyl transferase 74B1)

MapMan bin: Secondary metabolism
Identifier: 9
Child terms with annotated genes: Secondary metabolism > terpenoids (96); Secondary metabolism > phenolics (40); Secondary metabolism > nitrogen-containing secondary compounds (63)
